# LOC101489022 targets (part 2 of 2)

Organism: Cicer arietinum
Source: PlantRegMap
Method: promoter scan with the factor's binding motif, no further support

Genes with the motif in their promoter, continued:
LOC101514298, LOC101507823, LOC101504516, LOC101496300, LOC101510869, LOC101501689, LOC101489907, LOC101503876, LOC101493626, LOC101491412, LOC101505006, LOC101497585, LOC101502076, LOC101504097, LOC101509945, LOC101506666, LOC101500472, LOC101498051, LOC101514493, LOC101504720, LOC101501437, LOC101514972, LOC101507884, LOC101499010, LOC101492847,
LOC101496523, LOC101510177, LOC101493349, LOC101489691, LOC101503135, LOC101490268, LOC101495279, LOC101506217, LOC101498805, LOC101510970, LOC101506478, UGT73K2, LOC101508925, LOC101493102, LOC101502207, LOC101494470, LOC101504227, LOC101504929, LOC101501197, LOC101490979, LOC101503655, LOC101509423, LOC101491640, LOC101507248, LOC101511094,
LOC101496214, LOC101490655, LOC105853004, LOC101496730, LOC101506445, LOC101511775, LOC101513128, LOC101497755, LOC101494960, LOC101505868, LOC101508959, LOC101512077, LOC101488949, LOC101514642, LOC101493654, LOC101511249, LOC101488558, LOC101506047, LOC101489491, LOC101488411, LOC101494858, LOC101495519, LOC101501212, LOC101493945, LOC101499589,
LOC101491551, LOC101512993, LOC101510641, LOC105852312, LOC101499142, LOC101492662, LOC101505010, LOC101490256, LOC101496577, LOC101511490, LOC101515203, LOC101495699, LOC101503675, LOC105851985, atpF, LOC101510554, LOC101505991, LOC101500287, LOC101489678, LOC101494844, LOC101501158, LOC105851382, LOC101500449, LOC101502849, LOC101509207,
LOC101497457, LOC101500151, LOC101500320, LOC101515616, LOC101491918, LOC105851843, LOC101490978, LOC101508483, LOC101513410, LOC101490210, LOC101510976, LOC101513182, LOC101515364, LOC101490828, LOC101515786, TRNAL-AAG, LOC101504146, LOC101500065, LOC101513096, LOC105852092, LOC101511203, LOC101514532, LOC101514145, LOC105851622, LOC101501512,
LOC101501691, LOC105851444, LOC101498318, LOC105851372, TRNAV-CAC, LOC105852358, LOC101514550, LOC101503516, LOC101496989, LOC101513447, LOC101508269, LOC101492325, LOC101503340, LOC101506644, LOC101499312, LOC101493584, LOC101514683, LOC101490617, LOC105852753, LOC101492795, LOC101491342, LOC101493181, LOC101515361, LOC101495586, LOC101499776,
LOC101502871, LOC101491638, LOC101504424, LOC101489181, LOC105852158, LOC101495334, LOC101508159, LOC101512749, LOC101492552, LOC101509146, LOC101513267, LOC101505022, LOC101488336, LOC101502936, UGT84F3, LOC101512563, LOC101495303, LOC101488321, LOC101513951, LOC101492326, LOC101513018, LOC101496099, LOC101488284, LOC101513072, LOC101508890,
LOC101496977, LOC101492924, LOC101509909, LOC101488606, LOC101493412, LOC101504849, LOC105852750, LOC101515001, LOC101502303, LOC101499395, LOC101507690, LOC101496610, LOC101507390, LOC101489507, LOC101500222, LOC101500752, LOC101514701, LOC101495608, LOC101498896, LOC101510208, LOC101491930, LOC101505524, LOC101495261, LOC101490076, LOC101500987,
LOC101511624, LOC101511371, LOC101494197, LOC101511529, LOC101488959, LOC101500410, LOC101498279, LOC101500223, LOC101493373, LOC101503494, LOC101493331, LOC101509707, LOC101488925, LOC101505848, LOC101511453, LOC101494757, LOC101513727, LOC101498474, LOC101497064, LOC101497899, LOC101505986, LOC101499870, LOC101511309, LOC101507184, LOC101510243,
LOC101490152, LOC101510699, LOC101496331, LOC101493454, LOC101503594, LOC101512473, LOC101504509, LOC101506069, LOC101496474, LOC101495234, LOC101495782, LOC101493759, LOC101503109, LOC101510926, LOC101498198, LOC101489838, LOC101505310, LOC101496124, LOC101515350, LOC101503525, LOC105852015, LOC105852945, LOC101514618, LOC101496972, LOC101515418,
LOC101505115, LOC101503738, LOC101491784, LOC101489448, LOC105852425, LOC101493259, LOC101495808, LOC101490466, LOC101495016, LOC101499461, LOC101491174, LOC101493991, LOC101500209, LOC101503950, LOC101512924, LOC101503252, LOC101498234, LOC105851875, LOC101502977, LOC101512898, LOC101496384, LOC101509628, LOC101505161, LOC101491727, LOC101492293,
LOC101509372, LOC101500388, LOC101493380, LOC101504282, LOC101493047, LOC101491340, LOC101497581, LOC101515176, LOC101514090, LOC105852786, LOC101509735, LOC101507346, LOC101501134, LOC101503161, LOC101497980, LOC101515766, LOC101513282, LOC101499948, LOC101511331, LOC101492033, LOC101493205, LOC101508212, LOC101513857, LOC101506278, LOC101498228,
LOC101507499, LOC101489729, LOC101503133, LOC101509045, LOC101495042, LOC101496218, LOC101510510, LOC101505035, LOC101494258, LOC101511025, LOC101497560, LOC101506952, LOC101502825, LOC101509086, LOC101506327, LOC101489252, LOC105852871, LOC101514031, LOC101507374, LOC101491010, LOC101495914, LOC101509749, LOC101511932, LOC105851617, LOC101497882,
LOC101514749, LOC105851429, LOC101497057, LOC101502554, LOC101494856, LOC101509488, LOC101489564, LOC101489487, LOC105852660, LOC101503842, LOC101492423, LOC101507214, LOC101491330, LOC105852842, LOC101491680, LOC105853120, LOC101488492, LOC101514886, LOC101509219, LOC101492397, LOC101492448, LOC101514136, LOC101489249, LOC101506540, LOC101491453,
LOC101497976, LOC105851590, LOC101511171, LOC101495214, LOC101495958, LOC101499260, LOC101512272, LOC101503091, LOC101493223, LOC101494958, LOC101502483, LOC101492938, LOC101500656, LOC101509891, LOC101511403, LOC101506673, LOC101493531, LOC105852304, LOC101510685, LOC101504586, LOC101498419, LOC101496779, LOC101499445, LOC101493884, LOC101490784,
LOC101513184, LOC101499827, LOC105851748, LOC101498785, LOC101495947, LOC101512940, LOC101489938, LOC101495301, LOC101493776, LOC105851485, LOC101488914, LOC101488846, LOC101513315, LOC101499910, LOC101493921, LOC101499885, LOC101496557, LOC105851585, LOC101511491, LOC101503190, LOC101497888, LOC101506826, LOC101511881, LOC101488720, LOC101504472,
LOC101512200, LOC101511405, LOC101501469, LOC101497747, LOC101502744, LOC101506133, LOC101506444, LOC101491465, LOC101510096, LOC101505219, LOC101505861, LOC101511204, LOC101515323, LOC101511135, LOC101504462, LOC101491742, LOC101515645, LOC101494834, LOC101491193, LOC101508389, LOC101507207, LOC101488525, LOC105851272, LOC101509173, LOC101510718,
LOC105852465, LOC101499992, LOC101515024, LOC101506684, LOC101504554, LOC101495187, LOC101502127, LOC101497915, LOC101501163, LOC101501592, LOC101497932, LOC101512376, LOC101514960, LOC101499309, LOC101507872, LOC101498857, LOC101494342, LOC105852591, LOC101505333, LOC101489756, LOC101498790, LOC101502144, LOC101489683, LOC101503223, LOC101490448,
LOC101514194, LOC101508464, LOC101506766, LOC101503882, LOC105851876, LOC101491554, LOC101492267, LOC101496065, LOC101500052, LOC101501341, UGT72X1, LOC101495813, LOC101496566, LOC101505824, LOC101499852, LOC101502656, LOC101492219, LOC101515156, LOC101515124, LOC101510642, LOC101507351, LOC101506426, LOC101498711, LOC101499803, LOC101496546,
LOC101502163, LOC101514418, LOC101505267, LOC101490586, LOC101514337, LOC101489671, LOC101503722, LOC101498965, LOC105852878, LOC101505355, LOC101506785, LOC101500307, LOC101512737, LOC101504436, LOC101489950, LOC101504635, LOC101497864, LOC101504916, LOC101512995, LOC101512635, LOC101507774, LOC101490308, LOC101505988, LOC101505103, LOC101505145,
LOC101505077, LOC101501456, LOC101491159, LOC101492440, LOC101497657, LOC101511591, LOC101503909, LOC105852673, LOC101498628, LOC101515768, LOC101490658, LOC101492690, LOC101510681, LOC101505404, LOC101511495, LOC101502979, LOC105851591, LOC101492909, LOC101511942, LOC101503679, LOC101490127, LOC101505408, LOC101489285, LOC101503891, LOC101489295,
LOC101508775, LOC101494159, LOC101491933, LOC101494955, LOC101489070, LOC101495174, LOC101493176, LOC101494699, LOC101505181, LOC101492949, LOC101502522, LOC101509617, LOC101488605, LOC101514771, LOC101490566, LOC101515586, LOC101509590, LOC101510823, LOC101505197, LOC101502610, LOC101506451, LOC101513780, LOC101513418, LOC101493734, LOC101506351,
LOC101491382, LOC101506908, LOC101512674, LOC101511377, LOC101513802, LOC101494545, LOC101505803, TRNAL-UAG, LOC101513795, LOC101509657, LOC101512459, TRNAR-UCG, LOC105851816, LOC101500684, LOC101510713, LOC101501855, LOC101506712, LOC101505574, LOC101499768, LOC101515181, LOC101505248, LOC101506874, LOC101495278, LOC101493429, LOC101495785,
LOC101511660, LOC101497110, LOC101513810, TRNAA-CGC, LOC101507483, LOC101504552, LOC101496863, LOC101509066, LOC101500707, LOC101501635, LOC101511418, LOC101498095, LOC101496569, LOC101496733, LOC101493770, LOC101490730, LOC105851308, LOC101493384, LOC101505027, LOC101515100, LOC101501797, LOC101504065, LOC101512370, LOC101513698, LOC101506813,
LOC101489999, LOC101509770, LOC101496467, LOC101507426, LOC101490704, LOC101493328, LOC101510412, LOC101505828, LOC101500574, LOC101491836, LOC101493051, LOC101500541, LOC101490716, LOC101508521, LOC101503215, LOC101501479, LOC101507218, LOC101514767, LOC101507160, LOC101492945, LOC101490521, LOC101508586, LOC101495171, LOC101494769, LOC101502073,
LOC101514944, LOC101506169, LOC101497335, LOC101493753, LOC101500140, LOC101513920, LOC101505487, LOC101499184, LOC101488223, LOC101494913, LOC101494411, LOC101495418, LOC101506824, LOC105852984, LOC101502567, LOC101507512, LOC101495677, LOC101490616, LOC101495323, LOC101488997, LOC101493321, LOC101491860, LOC101492971, LOC101505418, LOC101497928,
LOC101494993, LOC105852778, LOC101502048, LOC101493605, LOC101492053, LOC101503458, LOC101495613, LOC101512426, LOC101504650, LOC101488957, LOC101490257, LOC101512577, LOC101499846, LOC101515470, LOC101494692, LOC101492880, LOC101493112, LOC101493596, LOC101492963, LOC101489993, LOC101514773, LOC101501722, LOC101498338, LOC101507309, LOC101508902,
LOC101512578, LOC101497576, LOC101514689, LOC101494596, LOC101506045, LOC101494331, LOC101493743, LOC101491024, LOC101498205, LOC101489145, LOC101511875, LOC105853078, LOC101497273, LOC101501433, LOC101493085, LOC101494274, LOC101498316, TRNAG-GCC, LOC101500698, LOC101509025, LOC101488602, LOC101492680, LOC101509196, LOC101510827, LOC101512091,
LOC101497505, LOC101506533, LOC105851073, LOC101515128, LOC101508635, LOC101492322, LOC101494354, LOC101507352, LOC101500692, LOC101500298, LOC101509503, LOC101500775, LOC101493863, LOC101501811, LOC101499168, LOC101498033, LOC101496203, LOC101492814, LOC101490128, LOC101494086, LOC101498844, LOC101502558, LOC101504023, LOC101508367, LOC101508371,
LOC101513623, LOC101501451, LOC101493042, LOC101506648, LOC101511683, LOC101488742, LOC101501870, LOC101513568, LOC101503415, LOC101512959, LOC101495514, LOC101501702, LOC101498372, LOC101512846, LOC101510230, LOC101489459, LOC101502746, LOC101492065, LOC101493954, LOC101514343, LOC101506225, LOC101490802, LOC101506956, LOC101489262, LOC101493859,
LOC101489479, LOC101502422, LOC101514525, LOC101510512, LOC101505905, LOC105851960, LOC105852931, LOC101506657, LOC101512932, LOC105851934, LOC101498954, LOC101508362, LOC101515171, LOC101494735, LOC101500681, LOC101495951, LOC101510383, LOC101510495, LOC101488755, LOC101506272, LOC101495886, LOC101498595, LOC101504640, LOC101493851, LOC105852093,
LOC101503648, LOC101514110, LOC105852962, LOC101489276, LOC101493522, LOC101513801, LOC101491958, LOC101497745, LOC101500310, LOC101505285, LOC101494332, LOC101507839, LOC101515313, LOC101494386, LOC105852161, LOC101506897, LOC105852286, LOC101501039, LOC101505765, LOC101499742, LOC101503410, LOC101504195, LOC101515478, LOC101511293, LOC101514098,
LOC101489321, LOC101497956, LOC101512539, LOC101514611, LOC101504561, LOC101495867, LOC101500379, LOC101513365, LOC101495844, LOC101499275, LOC101489288, LOC105852620, LOC101504645, LOC101488965, LOC101509320, LOC101494398, LOC101489086, LOC101508276, LOC101494487, LOC101497862, LOC101510092, LOC101490465, LOC101491461, LOC101491548, LOC101503886,
LOC101508386, LOC101501465, LOC101491885, LOC101492813, LOC101497518, LOC101503535, LOC101513791, LOC101513160, LOC101510747, LOC101505086, LOC105851147, LOC101512179, LOC101505502, LOC101506730, LOC101506004, LOC101508222, LOC101500268, LOC101503485, LOC101508721, LOC101490501, LOC105852681, LOC101502312, LOC101507721, LOC101495140, LOC101512123,
LOC101489111, LOC101510830, LOC101489508, LOC101514709, LOC101490378, LOC101505201, LOC101503361, LOC101490920, LOC101510986, LOC101491893, LOC101491102, LOC101494650, LOC101509391, LOC101504167, LOC101514985, LOC101505728, LOC101503791, LOC105852384, LOC101504857, LOC101504689, LOC101511825, LOC101492513, LOC101514182, LOC101492166, LOC101498230,
LOC101508153, LOC101490069, LOC101509660, LOC101495034, LOC101488615, LOC101515031, LOC101497600, LOC101512096, LOC101499582, LOC101494886, LOC101499054, LOC101499413, LOC101514239, LOC101492718, LOC101493162, LOC101492910, LOC101503889, LOC101498623, LOC101509989, LOC101515352, LOC101507061, LOC101510954, LOC101515426, LOC101497981, LOC101495178,
LOC101496184, LOC101488709, LOC101514526, LOC101509062, LOC101505767, LOC101496892, LOC101505972, LOC101497878, LOC101502623, LOC101495088, LOC101507578, LOC101497611, LOC101511053, LOC101497039, LOC101503159, LOC101504791, LOC101512157, LOC101505367, LOC101502798, LOC101513162, LOC101503512, LOC101509933, LOC101499212, LOC101499671, LOC101504295,
LOC101497644, LOC101514028, LOC101513235, LOC101500473, LOC101496449, LOC101495344, LOC101499929, LOC101492137, LOC101508986, LOC101501008, LOC101500568, LOC101492370, LOC101506811, LOC101489591, LOC101504976, LOC101502023, LOC101493009, LOC101489308, LOC101508698, LOC101503943, LOC101514289, LOC101515432, LOC101507120, LOC101493984, LOC101492317,
LOC101493039, LOC101507356, LOC101497404, LOC101511919, LOC101493154, LOC101511051, LOC101497985, LOC101503006, LOC101513792, LOC101502939, LOC101509947, LOC101490145, LOC101507153, LOC101493359, LOC101492025, LOC101497239, LOC101513865, LOC101498377, LOC105851589, LOC101490470, LOC101507093, LOC101500989, LOC101506136, LOC101490986, LOC105852870,
LOC101512454, LOC101504721, LOC101490760, LOC101493225, LOC101503273, LOC101515310, LOC101497641, LOC101514950, LOC101501919, LOC101500408, LOC101513735, LOC101508916, LOC101494161, LOC101511397, LOC101503677, LOC101490208, LOC101492548, LOC101509296, LOC101515521, LOC101501205, LOC101502707, LOC101494008, LOC101511722, LOC101497305, LOC101494560,
LOC101512944, LOC101488873, LOC101512020, LOC101502133, LOC101494932, LOC101488603, LOC101499708, LOC101510428, LOC101496146, LOC101488405, LOC101497925, LOC101500077, LOC101488448, LOC101489696, LOC101489628, LOC101503753, LOC101499636, LOC101496414, LOC101496805, LOC101500481, LOC101494872, LOC101509042, LOC101494647, LOC101503759, LOC101514158,
LOC101508500, LOC101508997, LOC101502196, LOC101492275, LOC101492793, LOC101490285, LOC101499693, LOC101503259, LOC101509315, LOC101509619, LOC101500082, LOC101497785, LOC101490773, LOC101506289, LOC105852480, LOC101493278, LOC101499788, LOC105852144, LOC101495773, LOC101514213, LOC101514941, LOC101503012, LOC101500557, LOC101499879, LOC101515471,
LOC101498935, LOC101515458, LOC101505723, LOC105851774, LOC101488420, LOC101515447, LOC101501795, LOC101501821, LOC101509410, LOC101510206, LOC101492334, LOC101498756, LOC101491579, LOC101492236, LOC101514538, LOC101503123, LOC101512669, LOC105852327, LOC101508035, LOC101508265, LOC101489890, LOC101492925, LOC101509723, LOC101504998, LOC101500791,
LOC105851536, LOC101506796, LOC101496366, LOC105852767, LOC101498992, LOC101513210, LOC101497168, LOC101515431, LOC101490219, LOC101498771, LOC101507987, LOC105852306, LOC101497507, LOC101496622, LOC101508312, LOC101500984, LOC101510703, LOC101512068, LOC101507673, LOC101491655, LOC101492368, LOC101497807, LOC101509177, LOC101500279, LOC101509029,
LOC105852210, LOC101492452, LOC101488465, LOC101491420, LOC101512349, LOC101508245, LOC101496598, LOC101496934, LOC101512768, LOC101502624, LOC101493472, LOC101504477, LOC101514105, LOC101504308, LOC101503163, LOC101492280, LOC105852336, LOC101503835, LOC101499226, LOC101506887, LOC101504928, LOC101499819, LOC105852372, LOC101503969, LOC101510794,
LOC101493263, LOC101500308, LOC101495657, LOC101495907, LOC101496406, LOC101491832, LOC105851392, LOC101506191, LOC101513953, LOC101498073, LOC101503188, LOC101506046, LOC101498825, LOC101495381, LOC101504545, LOC101514576, LOC101492216, LOC101496941, LOC101503295, LOC101502022, LOC101502374, LOC101503603, LOC101511884, LOC101515580, LOC101490337,
LOC101488657, LOC105851803, LOC101491445, LOC101492777, LOC101490292, LOC101495860, LOC101500171, LOC101494307, LOC101506163, LOC101495010, LOC101507197, LOC101500492, LOC101490724, LOC101513933, LOC101515715, LOC101490803, LOC101509425, LOC101506152, LOC101502518, LOC101499944, LOC101501385, LOC101493315, LOC101513116, LOC101505700, LOC101503377,
LOC101497982, LOC101502963, LOC101515173, LOC101499104, LOC101509434, LOC101513871, LOC101502727, LOC101505043, LOC101490877, LOC101501524, LOC101499176, LOC101515670, LOC101495633, LOC101501137, LOC101489457, LOC101493768, LOC101499654, LOC101489159, LOC101506958, LOC101513988, LOC101506830, LOC101497804, LOC101509777, LOC101506679, LOC101489454,
LOC101503517, LOC101491744, LOC101501733, LOC101500318, LOC101508160, LOC105851940, LOC101499298, LOC105852140, LOC101497624, LOC101494779, LOC101503941, LOC101514468, LOC101493797, LOC101492771, LOC101492046, LOC101499015, LOC101509972, LOC101515261, LOC101509971, LOC101507805, LOC101510606, LOC101495115, LOC101492505, LOC101488974, LOC101512775,
LOC101488547, LOC101490506, LOC101515293, LOC101495375, LOC101501626, LOC101490247, LOC101515221, LOC101502513, LOC101511476, LOC101497053, LOC101505049, LOC101500693, LOC105852001, LOC101497872, LOC101489248, LOC101509954, LOC101501384, LOC101509789, LOC101498602, LOC101502546, LOC101489753, LOC101507708, LOC105851885, LOC101507635, LOC101513618,
LOC101505698, LOC101493475, LOC101510423, LOC101494479, LOC101508612, LOC101507798, LOC101502430, LOC101490669, LOC101496721, LOC101513814, LOC101514203, LOC101509587, LOC101515747, LOC101491424, LOC101513491, LOC101491805, LOC101494745, LOC101506012, LOC101493912, LOC101503745, LOC101510464, LOC105852564, LOC101508560, LOC101510047, LOC101509238,
LOC101499661, LOC101506954, LOC101510968, LOC101508425, LOC101502815, LOC101506720, LOC101500117, LOC101512600, LOC101507392, LOC101502661, LOC101501944, LOC101513417, LOC101513454, LOC101511864, LOC101488939, LOC101488459, LOC101511880, LOC101498364, LOC101500373, LOC101494916, LOC101511706, LOC101505330, LOC101496128, LOC101508048, LOC101489340,
LOC101509579, LOC101508786, LOC101488338, LOC101491568, LOC101509135, LOC101491363, LOC101514797, LOC101501897, LOC105852979, LOC101496631, LOC101503938, LOC101503117, LOC101505033, LOC101500625, LOC101489186, LOC101496688, LOC101505326, LOC101504414, LOC101494830, LOC101512840, LOC101507698, LOC101490131, UGT73AC1, LOC101489081, LOC101504987,
LOC101494117, LOC101504176, LOC101491052, LOC101491565, LOC101493095, LOC101493444, LOC101497012, LOC101507736, LOC101504264, LOC105851473, LOC101511871, LOC101502324, LOC101502818, LOC101500810, LOC101502806, LOC101514232, LOC101497233, LOC101504953, LOC101511952, LOC101514034, LOC101506298, LOC101493262, LOC101500215, LOC101514864, LOC101505034,
LOC101512372, LOC101504115, LOC101488406, LOC101488296, LOC101493393, LOC101511219, LOC101496834, LOC101514724, LOC105851142, LOC101509622, LOC101493378, LOC101509001, LOC105851704, LOC101513172, LOC101512215, LOC101495793, LOC101502003, LOC101496469, LOC101498888, LOC101489901, LOC101499165, LOC101503141, LOC101505386, LOC101499460, LOC101510668,
LOC101515098, LOC101508849, LOC101501226, LOC101505058, LOC101489897, LOC101490373, LOC101488912, LOC101509953, LOC101488646, LOC101509359, LOC101506894, LOC101489596, LOC101496986, LOC101509131, LOC101494284, LOC101498329, LOC101507131, LOC101492136, LOC105852555, LOC101491112, LOC101513251, LOC101503122, LOC101501568, LOC105851698, LOC101507599,
LOC101509412, LOC101501250, LOC101488404, LOC101491583, LOC101492743, LOC101499272, LOC101498784, LOC101489069, LOC101499508, LOC101495317, LOC101494893, LOC105852928, LOC101514085, LOC101514417, LOC101489991, LOC101510457, LOC101506857, LOC101493920, LOC101509449, LOC105851931, LOC101512228, LOC101495084, LOC101515508, LOC101507937, LOC101515467,
LOC101500780, LOC101495446, LOC101505676, LOC101492968, LOC105852057, TRNAS-GCU, LOC101513987, LOC105851999, LOC101491822, LOC101496890, LOC101494337, LOC101502991, LOC101489439, LOC101514498, LOC101514299, LOC101488811, LOC101514790, LOC101499627, LOC101510238, LOC101489221, LOC101488680, LOC101505218, ndhH, LOC101503789, LOC101508429,
LOC105851820, LOC101507281, LOC101499050, LOC101497608, LOC101499902, LOC101514976, LOC101489640, LOC101502533, LOC101508768, LOC101515243, LOC101496896, LOC101492383, LOC101499126, LOC101496163, LOC101507229, LOC101499952, LOC101499617, LOC101494311, LOC101499877, LOC101507208, LOC101513356, LOC101497444, LOC105852162, LOC101491650, 275,
LOC101514308, LOC101491522, LOC101506101, LOC101513676, LOC101506052, LOC101504144, LOC101512658, LOC101495971, LOC101502184, LOC101508088, LOC101508011, LOC101502889, LOC101503079, LOC101489536, LOC101510445, LOC101509647, LOC101507642, LOC101497441, LOC101509223, LOC101508469, LOC101504834, LOC101509281, LOC101492669, LOC101511467, LOC105852512,
LOC101510021, LOC101503740, LOC101497699, LOC101492537, LOC101495460, LOC101511588, LOC101501411, LOC101510911, LOC101503088, LOC101512969, LOC101492284, LOC101505511, LOC101515729, LOC101504781, LOC101503849, LOC101508166, LOC101511625, LOC101489824, LOC101507830, LOC101492103, LOC101506966, LOC101500536, LOC101508232, LOC101511271, LOC105852393,
LOC101510787, LOC101494976, LOC101507133, LOC101490785, LOC101498966, LOC101490456, LOC101513586, LOC101490177, LOC101492292, LOC101512394, LOC101504384, LOC101506697, LOC101502282, LOC101491473, LOC101497383, LOC105851925, LOC105852522, LOC101489018, LOC101515692, LOC101489770, LOC101501177, LOC101503404, LOC101514854, LOC101494635, LOC101509169,
LOC101494477, LOC101491576, LOC101493943, LOC101511355, LOC105851751, LOC101510897, LOC101498438, LOC101493552, LOC105851350, LOC101507397, LOC101493601, LOC101513804, LOC101498505, LOC105852398, LOC101499743, LOC101490215, LOC101511714, LOC105851933, LOC101492988, LOC101498079, LOC101515118, LOC101509462, LOC105851344, LOC101493332, LOC101493402,
LOC101501754, LOC101498958, LOC101499765, LOC101493252, LOC101505283, LOC101514744, LOC101505554, LOC101494606, LOC101511991, LOC101494435, LOC101497531, LOC101503480, LOC101494127, LOC101492668, LOC101497622, LOC101492204, LOC101488821, TRNAA-AGC, LOC101514768, LOC101492674, LOC105852174, LOC101495189, LOC101512836, LOC101505903, LOC101500013,
LOC101503036, LOC101499555, LOC101494177, LOC101506323, LOC101495892, LOC101499108, LOC101512389, LOC101508213, LOC101502572, LOC101493906, LOC101498362, LOC101491973, LOC101508699, LOC101491211, LOC101498125, LOC101515210, LOC101506440, LOC101502008, LOC101506472, LOC101515673, LOC101508184, LOC101491427, LOC105851724, LOC101493470, LOC101511370,
LOC101491370, LOC105852051, LOC101496143, LOC101498184, LOC105852754, LOC101510819, LOC101497967, LOC101505417, LOC101499845, LOC105852265, LOC101506178, LOC101507422, LOC101491440, LOC101512528, LOC101494561, LOC101490524, LOC105851477, LOC101490068, LOC101489231, LOC101514501, LOC101498955, LOC101500060, LOC101498148, LOC101493236, LOC101494696,
LOC101489795, LOC101501816, LOC101500251, LOC101502392, LOC101510058, LOC101499034, LOC101488240, LOC105851936, LOC101507754, LOC105853097, LOC101495281, LOC101497006, LOC105852537, LOC101503881, LOC101508455, rps3, LOC101491927, LOC105853106, LOC101499844, LOC101502608, LOC101497079, LOC101514165, LOC101489551, LOC101490775, LOC101492645,
LOC101510129, LOC101509032, LOC101510205, LOC101492550, LOC105851274, LOC105852075, LOC101502925, LOC101508430, LOC101511536

Product: dof zinc finger protein DOF3.4-like
